Regulation of TP53 Degradation

Organism: Xenopus tropicalis
Source: Reactome R-XTR-6804757

Inferred computationally, by protein orthology, from the curated human pathway; names of forms and residue numbers follow that pathway's proteins.

Evidence (PubMed): 9733515, 11923872, 8319905, 10608892, 9843217, 11504915, 21730132, 11883935, 16163388, 15788536, 11715018, 11359766, 17290220, 21986495, 19838211, 11983168, 9733514, 19816404, 15563468, 19450511, 10673500, 19756449, 10722742, 17121812, 21730163, 10570149, 16474402, 9529249, 20438709, 16845383

Parent pathway: Regulation of TP53 Expression and Degradation

Steps, following the curated links (steps without a link are placed after those that make their inputs):

Step 1: MDM2 translocates to the nucleus
Reaction: Homologues of p-S166,S188-MDM2 [cytosol] -> Homologues of p-S166,S188-MDM2 [nucleoplasm]
Where:
  Homologues of p-S166,S188-MDM2 = any of phospho-mdm2 {O-phospho-L-serine at 166, O-phospho-L-serine at 188}, p-S166,S188-MDM2 (mdm2)
  p-S166,S188-MDM2 (mdm2): with O-phospho-L-serine at 166, O-phospho-L-serine at 188
Evidence (PubMed): 11504915
Next: step 2, step 6

Step 2: MDM2 forms homo- or heterodimers
Reaction: 3 Homologues of p-S166,S188-MDM2 -> p-S166,S188-MDM2 dimer
Takes place in: nucleoplasm
Where:
  p-S166,S188-MDM2 dimer = complex of 2 Homologues of p-S166,S188-MDM2
Evidence (PubMed): 21986495, 21730132, 10608892, 21730163
Next: step 3
Leads on, in another pathway, to: MDM2 binds RUNX3 (in Regulation of RUNX3 expression and activity); MDM2 ubiquitinates DYRK2 (in Regulation of TP53 Activity through Phosphorylation)

Step 3: MDM2 homodimers auto-ubiquitinate
Reaction: 2 Ubiquitin + p-S166,S188-MDM2 dimer -> PolyUb,p-S166,S188-MDM2 homodimer
Takes place in: nucleoplasm
Catalysed by: p-S166,S188-MDM2 dimer, ubiquitin protein ligase activity (EC 2.3.2.-)
Where:
  Ubiquitin = any of rps27a(1-76), ubc, uba52
  PolyUb,p-S166,S188-MDM2 homodimer = complex of 2 Homologues of PolyUb,p-S166,S188-MDM2
  Homologues of PolyUb,p-S166,S188-MDM2 = any of phospho-mdm2 {O-phospho-L-serine at 166, O-phospho-L-serine at 188, ubiquitinylated lysine}, phospho-PolyUb,p-S166,S188-MDM2 (mdm2)
  phospho-PolyUb,p-S166,S188-MDM2 (mdm2): with O-phospho-L-serine at 166, O-phospho-L-serine at 188, ubiquitinylated lysine
Evidence (PubMed): 21986495, 10722742
Next: step 4

Step 4: DAXX binds Ub-MDM2 and USP7
Reaction: DAXX + USP7 + PolyUb,p-S166,S188-MDM2 homodimer -> DAXX:(PolyUb,p-S166,S188-MDM2):USP7
Takes place in: nucleoplasm
Where:
  DAXX:(PolyUb,p-S166,S188-MDM2):USP7 = complex of DAXX, USP7, PolyUb,p-S166,S188-MDM2 homodimer
Evidence (PubMed): 16845383
Next: step 5

Step 5: USP7 deubiquitinates MDM2
Reaction: DAXX:(PolyUb,p-S166,S188-MDM2):USP7 + H2O -> DAXX + USP7 + 2 Ubiquitin + p-S166,S188-MDM2 dimer
Takes place in: nucleoplasm
Catalysed by: DAXX:(PolyUb,p-S166,S188-MDM2):USP7, cysteine-type deubiquitinase activity (active unit: USP7) (EC 3.4.19.12)
Evidence (PubMed): 20713061, 15053880, 15916963, 16474402, 16845383, 16402859

Step 6: (CDK1,CDK2):CCNA phosphorylates MDM2 at T218
Reaction: Homologues of p-S166,S188-MDM2 + ATP -> ADP + Homologues of p-S166,S188,T218-MDM2
Takes place in: nucleoplasm
Catalysed by: CCNA:p-CDK1/2, cyclin-dependent protein serine/threonine kinase activity (EC 2.7.11.22)
Where:
  Homologues of p-S166,S188,T218-MDM2 = any of phospho-mdm2 {O-phospho-L-threonine at 218, O-phospho-L-serine at 166, O-phospho-L-serine at 188}, p-S166,S188,T218-MDM2 (mdm2)
  p-S166,S188,T218-MDM2 (mdm2): with O-phospho-L-threonine at 218, O-phospho-L-serine at 166, O-phospho-L-serine at 188
  CCNA:p-CDK1/2 = any of CCNA:p-T161-CDK1, CCNA:p-T160-CDK2
  CCNA:p-T161-CDK1 = any of CCNA2:p-T161-CDK1, CCNA1:p-T161-CDK1
  CCNA2:p-T161-CDK1 = complex of p-T161-CDK1 (cdk1), CCNA2
  p-T161-CDK1 (cdk1): with O-phospho-L-threonine at 161
  CCNA1:p-T161-CDK1 = complex of p-T161-CDK1 (cdk1), CCNA1
  CCNA:p-T160-CDK2 = complex of p-T160-CDK2 (cdk2), CCNA
  p-T160-CDK2 (cdk2): with O-phospho-L-threonine at 160
  CCNA = any of CCNA1, CCNA2
Evidence (PubMed): 11359766

Step 7: Ubiquitinated TP53 translocates to the cytosol
Reaction: PolyUb-TP53 Tetramer [nucleoplasm] -> PolyUb-TP53 Tetramer [cytosol]
Where:
  PolyUb-TP53 Tetramer = complex of 4 PolyUb-TP53 (tp53)
  PolyUb-TP53 (tp53): with ubiquitinylated lysine
Evidence (PubMed): 10980696, 10980695

Step 8: USP7 deubiquitinates TP53 and counteracts MDM2
Reaction: H2O + PolyUb-TP53 Tetramer -> TP53 Tetramer + 4 Ubiquitin
Takes place in: nucleoplasm
Catalysed by: USP7, cysteine-type deubiquitinase activity (EC 3.4.19.12)
Where:
  TP53 Tetramer = complex of 4 TP53
Evidence (PubMed): 11923872, 15053880, 16474402, 16402859

Step 9: MDM2 translocates to the cytosol
Reaction: Homologues of MDM2 [nucleoplasm] -> Homologues of MDM2 [cytosol]
Where:
  Homologues of MDM2 = any of MDM2
Evidence (PubMed): 11504915

Step 10: RNF34 or RFFL ubiquitinates phosphorylated TP53
Reaction: Ubiquitin + p-S15,S20-TP53 Tetramer -> PolyUb,p-S15,S20-TP53 Tetramer
Takes place in: nucleoplasm
Catalysed by: RNF34,RFFL, ubiquitin protein ligase activity (EC 2.3.2.-)
Where:
  p-S15,S20-TP53 Tetramer = complex of 4 p-S15,S20-TP53 (tp53)
  p-S15,S20-TP53 (tp53): with O-phospho-L-serine at 20, O-phospho-L-serine at 15
  PolyUb,p-S15,S20-TP53 Tetramer = complex of 4 phospho-PolyUb,p-S15,S20-TP53 (tp53)
  phospho-PolyUb,p-S15,S20-TP53 (tp53): with O-phospho-L-serine at 20, O-phospho-L-serine at 15, ubiquitinylated lysine
  RNF34,RFFL = any of RFFL, RNF34
Evidence (PubMed): 17121812
Follows, from another pathway: CHEK2 phosphorylates TP53 (in Stabilization of p53); PLK3 phosphorylates TP53 (in Regulation of TP53 Activity through Phosphorylation)

Participating genes (13): ccna1, ccna2, cdk1, cdk2, daxx, mdm2, rffl, rnf34, rps27a, tp53, uba52, ubc, usp7